Pathway: Ubiquinone and other terpenoid-quinone biosynthesis - Dehalogenimonas etheniformans
KEGG pathway deth00130
Organism: Dehalogenimonas etheniformans (Prokaryotes > Bacteria > Chloroflexota > Dehalogenimonas)
Derived from the reference map by orthology, which does not show that the pathway is active here.
Only part of this genome's gene assignments is listed here.
Class: Metabolism > Metabolism of cofactors and vitamins

Reactions:
  2-Methoxy-6-all-trans-polyprenyl-1,4-benzoquinol => 5-Methoxy-2-methyl-3-(all-trans-polyprenyl)benzene-1,4-diol. S-Adenosyl-L-methionine + 2-Methoxy-6-all-trans-polyprenyl-1,4-benzoquinol <=> S-Adenosyl-L-homocysteine + 5-Methoxy-2-methyl-3-(all-trans-polyprenyl)benzene-1,4-diol (R09737, EC 2.1.1.201). Catalysed by demethylmenaquinone methyltransferase / 2-methoxy-6-polyprenyl-1,4-benzoquinol methylase: HX448_02365, HX448_02370.
  1,4-Dihydroxy-2-naphthoate + all-trans-Polyprenyl diphosphate => Demethylmenaquinol. all-trans-Polyprenyl diphosphate + 1,4-Dihydroxy-2-naphthoate <=> Demethylmenaquinol + Diphosphate + CO2 (R10757, EC 2.5.1.74). Catalysed by 1,4-dihydroxy-2-naphthoate polyprenyltransferase: HX448_02380.
  Demethylmenaquinol => Menaquinol. Demethylmenaquinol + S-Adenosyl-L-methionine <=> Menaquinol + S-Adenosyl-L-homocysteine (R09736, EC 2.1.1.163). Catalysed by demethylmenaquinone methyltransferase / 2-methoxy-6-polyprenyl-1,4-benzoquinol methylase: HX448_02365, HX448_02370.
  2-Polyprenyl-6-methoxy-1,4-benzoquinone + S-Adenosyl-L-methionine <=> 2-Polyprenyl-3-methyl-6-methoxy-1,4-benzoquinone + S-Adenosyl-L-homocysteine (R08774). Catalysed by demethylmenaquinone methyltransferase / 2-methoxy-6-polyprenyl-1,4-benzoquinol methylase: HX448_02365, HX448_02370.
